UMP biosynthesis via de novo pathway in Asparagus officinalis

Class: Pyrimidine metabolism. Proteins placed by automatic annotation (unreviewed entries).

Sub-pathway: (S)-dihydroorotate from bicarbonate
Step 1 of 3: carbamoyl-phosphate synthase (ammonia) (EC 6.3.4.16). Genes: A4U43_C03F19440 (A0A5P1FC62)
  hydrogencarbonate + NH4(+) + 2 ATP = carbamoyl phosphate + 2 ADP + phosphate + 2 H(+) [RHEA:18029]
Step 2 of 3: aspartate carbamoyltransferase (EC 2.1.3.2). Genes: A4U43_C01F18330 (A0A5P1FS30)
  carbamoyl phosphate + L-aspartate = N-carbamoyl-L-aspartate + phosphate + H(+) [RHEA:20013]

Sub-pathway: UMP from orotate
Step 2 of 2: orotidine-5'-phosphate decarboxylase (EC 4.1.1.23). Genes: A4U43_C05F760 (A0A5P1EQV4)
  orotidine 5'-phosphate + H(+) = UMP + CO2 [RHEA:11596]

Not placed at a step:
Other members. Genes: A4U43_C05F29800 (A0A5P1EXY7), A4U43_C01F2640 (A0A5P1FL78), A4U43_C01F36290 (A0A5P1FWP8)
